XMP biosynthesis via de novo pathway in Blastopirellula marina DSM 3645

Class: Purine metabolism. Proteins placed by automatic annotation (unreviewed entries).

Sub-pathway: XMP from IMP
Step 1 of 1: IMP dehydrogenase (EC 1.1.1.205). Genes: guaB (DSM3645_23181, A3ZQ73)
  IMP + NAD(+) + H2O = XMP + NADH + H(+) [RHEA:11708]
